CTP biosynthesis via de novo pathway in Hydrogenovibrio thermophilus

Class: Pyrimidine metabolism. Proteins placed by automatic annotation (unreviewed entries).

Sub-pathway: UDP from UMP (UMPK route)
Step 1 of 1: UMP kinase (EC 2.7.4.22). Genes: pyrH (EPV75_07070, A0A410H3D2)
  UMP + ATP = UDP + ADP [RHEA:24400]

Sub-pathway: CTP from UDP
Step 2 of 2: CTP synthase (glutamine hydrolyzing) (EC 6.3.4.2). Genes: pyrG (EPV75_06965, A0A410H3B1)
  UTP + L-glutamine + ATP + H2O = CTP + L-glutamate + ADP + phosphate + 2 H(+) [RHEA:26426]
  L-glutamine + H2O = L-glutamate + NH4(+) [RHEA:15889]
  UTP + NH4(+) + ATP = CTP + ADP + phosphate + 2 H(+) [RHEA:16597]
